Organism: Profundibacter amoris. Proteins placed by automatic annotation (unreviewed entries).

Member: 4-hydroxybenzoate polyprenyltransferase (EC 2.5.1.39). Genes: ubiA (BAR1_15320, A0A347UK05)
  all-trans-octaprenyl diphosphate + 4-hydroxybenzoate = 4-hydroxy-3-(all-trans-octaprenyl)benzoate + diphosphate [RHEA:27782]
Member: 2-methoxy-6-polyprenyl-1,4-benzoquinol methylase (EC 2.1.1.201); demethylmenaquinone methyltransferase (EC 2.1.1.163). Genes: ubiE (BAR1_08550, A0A347UGJ9), ubiE (BAR1_17810, A0A347UL97)
  a 2-methoxy-6-(all-trans-polyprenyl)benzene-1,4-diol + S-adenosyl-L-methionine = a 5-methoxy-2-methyl-3-(all-trans-polyprenyl)benzene-1,4-diol + S-adenosyl-L-homocysteine + H(+) [RHEA:28286]
  a 2-demethylmenaquinol + S-adenosyl-L-methionine = a menaquinol + S-adenosyl-L-homocysteine + H(+) [RHEA:42640]
Member: 3-demethylubiquinol 3-O-methyltransferase (EC 2.1.1.64); 2-polyprenyl-6-hydroxyphenol methylase (EC 2.1.1.222). Genes: ubiG (BAR1_17185, A0A347UKY5)
  a 3-demethylubiquinol + S-adenosyl-L-methionine = a ubiquinol + S-adenosyl-L-homocysteine + H(+) [RHEA:44380]
  a 3-(all-trans-polyprenyl)benzene-1,2-diol + S-adenosyl-L-methionine = a 2-methoxy-6-(all-trans-polyprenyl)phenol + S-adenosyl-L-homocysteine + H(+) [RHEA:31411]
Other members. Genes: BAR1_02985 (A0A347UDQ6), BAR1_14745 (A0A347UJP9), ubiV (BAR1_16805, A0A347UKR6), ubiU (BAR1_16810, A0A347UKR7), ubiB (BAR1_17805, A0A347UL96)

Pathway: ubiquinone biosynthesis (cofactor biosynthesis) in Profundibacter amoris.
